(R)-pantothenate biosynthesis in Pseudosulfitobacter pseudonitzschiae

Class: Cofactor biosynthesis. Proteins placed by automatic annotation (unreviewed entries).

Sub-pathway: (R)-pantoate from 3-methyl-2-oxobutanoate
Step 1 of 2: 3-methyl-2-oxobutanoate hydroxymethyltransferase (EC 2.1.2.11). Genes: panB (SUH3_20590, A0A073IYE4), panB (SUH3_16245, A0A073J7J8), panB (SULPSESMR1_04445, A0A221K854)
  (6R)-5,10-methylene-5,6,7,8-tetrahydrofolate + 3-methyl-2-oxobutanoate + H2O = 2-dehydropantoate + (6S)-5,6,7,8-tetrahydrofolate [RHEA:11824]

Sub-pathway: (R)-pantothenate from (R)-pantoate and beta-alanine
Step 1 of 1: pantoate--beta-alanine ligase (AMP-forming) (EC 6.3.2.1). Genes: panC (SUH3_16240, A0A073IW43), panC (SUH3_20595, A0A073J075), panC (SULPSESMR1_04446, A0A221K8I6)
  (R)-pantoate + beta-alanine + ATP = (R)-pantothenate + AMP + diphosphate + H(+) [RHEA:10912]
